Pathway: Other types of O-glycan biosynthesis - Colius striatus (speckled mousebird)
KEGG pathway csti00514
Organism: Colius striatus (speckled mousebird) (Eukaryotes > Animals > Birds > other Telluraves)
Genes are placed on KEGG's reference pathway by orthology. The organism may not use every step.
Class: Metabolism > Glycan biosynthesis and metabolism

O-linked glycosylation is the attachment of monosaccharides to the hydroxyl groups of amino acids, mostly serine and threonine, and is found in eukaryotes, archaea and bacteria. O-glycans exhibit diverse types of modifications where the innermost monosaccharide is N-acetylgalactosamine (map00512), mannose in mammals (map00515), and others (this map) including N-acetylglucosamine, fucose, glucose, galactose, mannose in yeast and arabinose in plants.

Reactions:
- UDP-alpha-D-galactose + Procollagen 5-hydroxy-L-lysine <=> UDP + 5-(D-Galactosyloxy)-L-lysine-procollagen (R03380, EC 2.4.1.50). Catalysed by collagen beta-1,O-galactosyltransferase: COLGALT2 (104557854).
- UDP-N-acetyl-D-galactosamine + [Protein]-L-serine <=> UDP + Tn antigen (R05907, EC 2.4.1.41). Catalysed by polypeptide N-acetylgalactosaminyltransferase: GALNT12 (104549281), GALNT11 (104549722), GALNT1 (104551540), GALNT3 (104552777), GALNT7 (104553491), GALNT15 (104553603), GALNT14 (104555085), GALNT16 (104555118), GALNT17 (104555272), GALNT2 (104555838), GALNT9 (104555935), GALNT10 (104556640), GALNT4 (104560152), GALNT18 (104561591), GALNT6 (104563199).
- UDP-D-galactose + Tn antigen <=> UDP + Thomsen-Friedenreich antigen (R05908, EC 2.4.1.122). Catalysed by glycoprotein-N-acetylgalactosamine 3-beta-galactosyltransferase: C1GALT1 (104559057); C1GALT1-specific chaperone 1: C1GALT1C1 (104549740).
- Dolichyl phosphate D-mannose + [Protein]-L-serine <=> Dolichyl phosphate + G13027 (R07620, EC 2.4.1.109). Catalysed by dolichyl-phosphate-mannose-protein mannosyltransferase: POMT1 (104553338).
- UDP-D-xylose + G13051 <=> UDP + G03532 (R09290, EC 2.4.2.42). Catalysed by UDP-D-xylose:beta-D-glucoside alpha-1,3-D-xylosyltransferase: GXYLT2 (104561461).
- GDP-L-fucose + [Protein]-L-serine <=> GDP + G13052 (R09295, EC 2.4.1.221). Catalysed by peptide-O-fucosyltransferase: POFUT1 (104551328).
- UDP-N-acetyl-D-glucosamine + G13052 <=> UDP + G13053 (R09296, EC 2.4.1.222). Catalysed by fringe: LFNG (104549475), RFNG (104550454), MFNG (104560035).
- CMP-N-acetylneuraminate + G13054 <=> CMP + G05914 (R09297, EC 2.4.3.6). Catalysed by N-acetyllactosaminide alpha-2,3-sialyltransferase (sialyltransferase 6): ST3GAL3 (104561012).
- CMP-N-acetylneuraminate + G13054 <=> CMP + G10982 (R09298, EC 2.4.3.1). Catalysed by beta-galactoside alpha-2,6-sialyltransferase (sialyltransferase 1): ST6GAL1 (104549627); beta-galactoside alpha-2,6-sialyltransferase (sialyltransferase 2): ST6GAL2 (104558276).
- UDP-D-galactose + G13053 <=> UDP + G13054 (R09299, EC 2.4.1.-). Catalysed by beta-1,4-galactosyltransferase 1: B4GALT1 (104558467); beta-1,4-galactosyltransferase 3: B4GALT3 (104554733).
- UDP-N-acetyl-D-glucosamine + [Protein]-L-serine <=> UDP + G12573 (R09304, EC 2.4.1.255). Catalysed by protein O-GlcNAc transferase: OGT (104563551); EGF domain-specific O-GlcNAc transferase: 104557614.
- UDP-D-glucose + [Protein]-L-serine <=> UDP + G13051 (R09315, EC 2.4.1.376). Catalysed by EGF-domain serine glucosyl/xylosyltransferase: POGLUT1 (104555340).
- UDP-D-glucose + G13052 <=> UDP + G10981 (R09316, EC 2.4.1.-). Catalysed by UDP-glucose:O-linked fucose beta-1,3-glucosyltransferase: B3GLCT (104557415).
- UDP-D-xylose + G03532 <=> UDP + G10913 (R12637, EC 2.4.2.62). Catalysed by xylosyl alpha-1,3-xylosyltransferase: XXYLT1 (104556653).

Other genes on the map:
- POFUT3 (104550537): alpha-(1,3)-fucosyltransferase 10 [K09669; EC 2.4.1.221]
- POFUT4 (104551617): alpha-(1,3)-fucosyltransferase 11 [K11257; EC 2.4.1.221]
